Organism: Phyllostachys edulis

Inferred computationally, by protein orthology, from the curated rice pathway; names of forms and residue numbers follow that pathway's proteins.

Steps (the source gives no order):

(1) isopentenyl-diphosphate delta-isomerase
Reaction: IPPP → DMAPP
Takes place in: plastid stroma
Catalyst: Homologues of hydrolase (LOC_OS07G36190.1), isopentenyl-diphosphate delta-isomerase activity (EC 5.3.3.2)
Where:
  IPPP = isopentenyl diphosphate(3-)
  DMAPP = prenyl diphosphate
  Homologues of hydrolase (LOC_OS07G36190.1) = any of PH01000964G0280, PH01002277G0190, PH01002417G0120, PH01000656G0760
Follows, from another pathway: 1-hydroxy-2-methyl-2-(E)-butenyl 4-diphosphate+NAD(P)H+H+->delta3-isopentenyl-PP+NAD(P)++H2O

(2) a trans-polyisoprenyln-PP+delta3-isopentenyl-PP->a trans-polyisoprenyln-PP+diphosphate
Reaction: a trans-polyisoprenyln-PP + IPPP → a trans-polyisoprenyln-PP + PPi
Takes place in: plastid stroma
Catalyst: Homologues of polyprenyl synthetase (LOC_OS05G50550.1), transferase activity, transferring alkyl or aryl (other than methyl) groups (EC 2.5, 2.5.1)
Where:
  Homologues of polyprenyl synthetase (LOC_OS05G50550.1) = any of PH01001601G0090, PH01003111G0120, PH01000809G0180

(3) di-trans,poly-cis-decaprenylcistransferase
Reaction: a cis,trans-polyisoprenyln-PP + IPPP → a cis,trans-polyisoprenyln-PP + PPi
Takes place in: plastid stroma
Catalyst: Homologues of dehydrodolichyl diphosphate synthase (LOC_OS07G41680.1), transferase activity, transferring alkyl or aryl (other than methyl) groups (EC 2.5, 2.5.1)
Where:
  Homologues of dehydrodolichyl diphosphate synthase (LOC_OS07G41680.1) = any of PH01000740G0630, PH01000673G0360

Members (9): PH01000656G0760, PH01000673G0360, PH01000740G0630, PH01000809G0180, PH01000964G0280, PH01001601G0090, PH01002277G0190, PH01002417G0120, PH01003111G0120

Pathway: Polyisoprenoid biosynthesis
Plant Reactome R-PED-1119367; GO: isoprenoid biosynthetic process (GO:0008299)

Parent pathway: Secondary metabolism